Beta-alanine biosynthesis in Diploscapter pachys

Class: Amino-acid biosynthesis. Proteins placed by automatic annotation (unreviewed entries).

Member: dihydropyrimidine dehydrogenase (NADP(+)) (EC 1.3.1.2). Genes: WR25_18173 (A0A2A2JI17)
  5,6-dihydrouracil + NADP(+) = uracil + NADPH + H(+) [RHEA:18093]
